# beta-Alanine metabolism - Acinetobacter lactucae
KEGG pathway alc00410
Organism: Acinetobacter lactucae (Prokaryotes > Bacteria > other Gammaproteobacteria > Acinetobacter)
The steps and any description are KEGG's general ones. This genome's genes are matched to them by orthology.
Class: Metabolism > Metabolism of other amino acids

Reactions
  Propanoyl-CoA <=> Propenoyl-CoA. Electron-transferring flavoprotein + Propanoyl-CoA <=> Reduced electron-transferring flavoprotein + Propenoyl-CoA (R04432, EC 1.3.8.1). Catalysed by butyryl-CoA dehydrogenase: OTEC02_18185.
  Propenoyl-CoA <=> 3-Hydroxypropionyl-CoA. 3-Hydroxypropionyl-CoA <=> Propenoyl-CoA + H2O (R03045, EC 4.2.1.17). Catalysed by enoyl-CoA hydratase: OTEC02_11400, OTEC02_11715, OTEC02_18180; 3-hydroxyacyl-CoA dehydrogenase / enoyl-CoA hydratase / 3-hydroxybutyryl-CoA epimerase: OTEC02_03160; 3-hydroxyacyl-CoA dehydrogenase / enoyl-CoA hydratase / 3-hydroxybutyryl-CoA epimerase / enoyl-CoA isomerase: OTEC02_17245.
  3-Oxopropanoate => Acetyl-CoA. 3-Oxopropanoate + CoA + NAD+ <=> Acetyl-CoA + CO2 + NADH + H+ (R00705, EC 1.2.1.18, 1.2.1.27). Catalysed by malonate-semialdehyde dehydrogenase (acetylating) / methylmalonate-semialdehyde dehydrogenase: OTEC02_09075, OTEC02_18200.
  3-Oxopropanoate => Acetyl-CoA. 3-Oxopropanoate + CoA + NADP+ <=> Acetyl-CoA + CO2 + NADPH + H+ (R00706, EC 1.2.1.18). Catalysed by malonate-semialdehyde dehydrogenase (acetylating) / methylmalonate-semialdehyde dehydrogenase: OTEC02_09075, OTEC02_18200.
  3-Oxopropanoate <=> beta-Alanine. L-Alanine + 3-Oxopropanoate <=> Pyruvate + beta-Alanine (R00907, EC 2.6.1.18). Catalysed by beta-alanine--pyruvate transaminase: OTEC02_09070.
  beta-Alanine <=> 3-Oxopropanoate. beta-Alanine + 2-Oxoglutarate <=> 3-Oxopropanoate + L-Glutamate (R00908, EC 2.6.1.19). Catalysed by 4-aminobutyrate aminotransferase: OTEC02_01035.
  beta-Alanine => Pantothenate. ATP + (R)-Pantoate + beta-Alanine <=> AMP + Diphosphate + Pantothenate (R02473, EC 6.3.2.1). Catalysed by pantoate--beta-alanine ligase: OTEC02_15860.
  L-Aspartate => beta-Alanine. L-Aspartate <=> beta-Alanine + CO2 (R00489, EC 4.1.1.11). Catalysed by aspartate 1-decarboxylase: OTEC02_14805.
  3-Aminopropanal => beta-Alanine. 3-Aminopropanal + NAD+ + H2O <=> beta-Alanine + NADH + H+ (R00904, EC 1.2.1.3). Catalysed by aldehyde dehydrogenase (NAD+): OTEC02_08410, OTEC02_08735.
  4-Aminobutyraldehyde => 4-Aminobutanoate. 4-Aminobutyraldehyde + NAD+ + H2O <=> 4-Aminobutanoate + NADH + H+ (R02549, EC 1.2.1.3). Catalysed by aldehyde dehydrogenase (NAD+): OTEC02_08410, OTEC02_08735.
  1,3-Diaminopropane => 3-Aminopropanal. 1,3-Diaminopropane + Oxygen + H2O <=> 3-Aminopropanal + Ammonia + Hydrogen peroxide (R03139, EC 1.4.3.21). Catalysed by primary-amine oxidase: tynA (OTEC02_08205).
